Organism: Anaerocolumna sedimenticola. Proteins placed by automatic annotation (unreviewed entries).

Sub-pathway: D-glyceraldehyde 3-phosphate and beta-D-fructose 6-phosphate from D-ribose 5-phosphate and D-xylulose 5-phosphate (non-oxidative stage)
Step 2 of 3: transaldolase (EC 2.2.1.2). Genes: fsa (Ana3638_05330, A0A6P1TIM2)
  D-sedoheptulose 7-phosphate + D-glyceraldehyde 3-phosphate = D-erythrose 4-phosphate + beta-D-fructose 6-phosphate [RHEA:17053]

Pathway: pentose phosphate pathway (carbohydrate degradation) in Anaerocolumna sedimenticola.
